beta-Alanine metabolism - Streptomyces hygroscopicus subsp. jinggangensis TL01
KEGG pathway sho00410
Organism: Streptomyces hygroscopicus subsp. jinggangensis TL01 (Prokaryotes > Bacteria > Actinomycetota > Streptomyces)
Genes are placed on KEGG's reference pathway by orthology. The organism may not use every step.
Class: Metabolism > Metabolism of other amino acids

Reactions:
Propanoyl-CoA <=> Propenoyl-CoA. Propanoyl-CoA + Oxygen <=> Propenoyl-CoA + Hydrogen peroxide (R12356, EC 1.3.3.6). Catalysed by acyl-CoA oxidase: SHJGH_1419.
Propenoyl-CoA <=> 3-Hydroxypropionyl-CoA. 3-Hydroxypropionyl-CoA <=> Propenoyl-CoA + H2O (R03045, EC 4.2.1.17). Catalysed by enoyl-CoA hydratase: SHJGH_6301; 3-hydroxyacyl-CoA dehydrogenase / enoyl-CoA hydratase / 3-hydroxybutyryl-CoA epimerase: SHJGH_7387.
3-Oxopropanoate => Acetyl-CoA. 3-Oxopropanoate + CoA + NAD+ <=> Acetyl-CoA + CO2 + NADH + H+ (R00705, EC 1.2.1.18, 1.2.1.27). Catalysed by malonate-semialdehyde dehydrogenase (acetylating) / methylmalonate-semialdehyde dehydrogenase: SHJGH_3992.
3-Oxopropanoate => Acetyl-CoA. 3-Oxopropanoate + CoA + NADP+ <=> Acetyl-CoA + CO2 + NADPH + H+ (R00706, EC 1.2.1.18). Catalysed by malonate-semialdehyde dehydrogenase (acetylating) / methylmalonate-semialdehyde dehydrogenase: SHJGH_3992.
beta-Alanine <=> 3-Oxopropanoate. beta-Alanine + 2-Oxoglutarate <=> 3-Oxopropanoate + L-Glutamate (R00908, EC 2.6.1.19, 2.6.1.55). Catalysed by 4-aminobutyrate aminotransferase: SHJGH_7159; 4-aminobutyrate aminotransferase / (S)-3-amino-2-methylpropionate transaminase / 5-aminovalerate transaminase: SHJGH_6532; taurine---2-oxoglutarate transaminase: SHJGH_5164.
beta-Alanine => Pantothenate. ATP + (R)-Pantoate + beta-Alanine <=> AMP + Diphosphate + Pantothenate (R02473, EC 6.3.2.1). Catalysed by pantoate--beta-alanine ligase: SHJGH_5318.
L-Aspartate => beta-Alanine. L-Aspartate <=> beta-Alanine + CO2 (R00489, EC 4.1.1.11, 4.1.1.15). Catalysed by aspartate 1-decarboxylase: SHJGH_7594; glutamate decarboxylase: SHJGH_5285; tyrosine decarboxylase / aspartate 1-decarboxylase: SHJGH_8247.
5,6-Dihydrouracil <=> 3-Ureidopropionate. 5,6-Dihydrouracil + H2O <=> 3-Ureidopropionate (R02269, EC 3.5.2.2). Catalysed by dihydropyrimidinase: SHJGH_7162.
3-Ureidopropionate <=> beta-Alanine. 3-Ureidopropionate + H2O <=> beta-Alanine + CO2 + Ammonia (R00905, EC 3.5.1.6). Catalysed by beta-ureidopropionase: SHJGH_7158, SHJGH_7161; beta-ureidopropionase / N-carbamoyl-L-amino-acid hydrolase: SHJGH_4299.
3-Aminopropanal => beta-Alanine. 3-Aminopropanal + NAD+ + H2O <=> beta-Alanine + NADH + H+ (R00904, EC 1.2.1.3). Catalysed by aldehyde dehydrogenase (NAD+): SHJGH_0262, SHJGH_0683, SHJGH_1940, SHJGH_2919, SHJGH_5282, SHJGH_5788.
4-Aminobutyraldehyde => 4-Aminobutanoate. 4-Aminobutyraldehyde + NAD+ + H2O <=> 4-Aminobutanoate + NADH + H+ (R02549, EC 1.2.1.3). Catalysed by aldehyde dehydrogenase (NAD+): SHJGH_0262, SHJGH_0683, SHJGH_1940, SHJGH_2919, SHJGH_5282, SHJGH_5788.
1,3-Diaminopropane => 3-Aminopropanal. 1,3-Diaminopropane + Oxygen + H2O <=> 3-Aminopropanal + Ammonia + Hydrogen peroxide (R03139, EC 1.4.3.21). Catalysed by primary-amine oxidase: SHJGH_6924, SHJGH_8432.

Compounds on the reference map, across all species:
Acetyl-CoA; L-Aspartate; Malonyl-CoA; beta-Alanine; Propanoyl-CoA; Uracil; L-Histidine; 3-Oxopropanoate; Spermidine; 4-Aminobutanoate; Malonate; Carnosine; 5,6-Dihydrouracil; 4-Aminobutyraldehyde; Spermine; Propynoate; Pantothenate; Propenoyl-CoA; 1,3-Diaminopropane; 3-Hydroxypropanoate; N-Acetyl-beta-alanine; beta-Alanyl-N(pi)-methyl-L-histidine; beta-Alanyl-CoA; 3-Ureidopropionate; D-4'-Phosphopantothenate; Quinolinate; beta-Alanyl-L-arginine; beta-Alanyl-L-lysine; 3-Aminopropanal; 3-Hydroxypropionyl-CoA; beta-Nitropropanoate; 3-Aminopropiononitrile

Related pathways:
Fatty acid biosynthesis; Pyrimidine metabolism; Alanine, aspartate and glutamate metabolism; Arginine and proline metabolism; Cyanoamino acid metabolism; Propanoate metabolism; Pantothenate and CoA biosynthesis
